Carnitine biosynthesis in Gasterosteus aculeatus aculeatus

Class: Amine and polyamine biosynthesis. Proteins placed by automatic annotation (unreviewed entries).

Member: trimethyllysine dioxygenase (EC 1.14.11.8). Genes: ENSGACG00000020295.2 (G3QAA0)
  N(6),N(6),N(6)-trimethyl-L-lysine + 2-oxoglutarate + O2 = (3S)-3-hydroxy-N(6),N(6),N(6)-trimethyl-L-lysine + succinate + CO2 [RHEA:14181]
Other members. Genes: ENSGACG00000017162.2 (G3PYH6)
